Organism: Pelusios castaneus. Proteins placed by automatic annotation (unreviewed entries).

Sub-pathway: CDP-diacylglycerol from sn-glycerol 3-phosphate
Step 1 of 3: glycerol-3-phosphate 1-O-acyltransferase (EC 2.3.1.15). Genes: ENSPCEG00000005303.1 (A0A8C8RJ87)
  sn-glycerol 3-phosphate + an acyl-CoA = a 1-acyl-sn-glycero-3-phosphate + CoA [RHEA:15325]
  sn-glycerol 3-phosphate + hexadecanoyl-CoA = 1-hexadecanoyl-sn-glycero-3-phosphate + CoA [RHEA:35723]
  sn-glycerol 3-phosphate + (9Z)-octadecenoyl-CoA = 1-(9Z-octadecenoyl)-sn-glycero-3-phosphate + CoA [RHEA:37199]
  dodecanoyl-CoA + sn-glycerol 3-phosphate = 1-dodecanoyl-sn-glycerol 3-phosphate + CoA [RHEA:35727]
  (9Z,12Z)-octadecadienoyl-CoA + sn-glycerol 3-phosphate = 1-(9Z,12Z)-octadecadienoyl-sn-glycero-3-phosphate + CoA [RHEA:37203]
  sn-glycerol 3-phosphate + octadecanoyl-CoA = 1-octadecanoyl-sn-glycero-3-phosphate + CoA [RHEA:37195]
  1-acyl-sn-glycero-3-phospho-(1'-sn-glycerol) + an acyl-CoA = a 1,2-diacyl-sn-glycero-3-phospho-(1'-sn-glycerol) + CoA [RHEA:33203]
Step 3 of 3: phosphatidate cytidylyltransferase (EC 2.7.7.41). Genes: ENSPCEG00000016686.1 (A0A8C8SLU3)
  a 1,2-diacyl-sn-glycero-3-phosphate + CTP + H(+) = a CDP-1,2-diacyl-sn-glycerol + diphosphate [RHEA:16229]
Step 3 of 3: phosphatidate cytidylyltransferase (EC 2.7.7.41). Genes: ENSPCEG00000001896.1 (A0A8C8VES8)
  a 1,2-diacyl-sn-glycero-3-phosphate + CTP + H(+) = a CDP-1,2-diacyl-sn-glycerol + diphosphate [RHEA:16229]
  1-hexadecanoyl-2-(5Z,8Z,11Z,14Z-eicosatetraenoyl)-sn-glycero-3-phosphate + CTP + H(+) = 1-hexadecanoyl-2-(5Z,8Z,11Z,14Z-eicosatetraenoyl)-sn-glycero-3-cytidine-5'-diphosphate + diphosphate [RHEA:45652]
  1,2-di-(5Z,8Z,11Z,14Z)-eicosatetraenoyl-sn-glycero-3-phosphate + CTP + H(+) = 1,2-di-(5Z,8Z,11Z,14Z-eicosatetraenoyl)-sn-glycero-3-cytidine-5'-diphosphate + diphosphate [RHEA:45656]
  1-octadecanoyl-2-(5Z,8Z,11Z,14Z-eicosatetraenoyl)-sn-glycero-3-phosphate + CTP + H(+) = 1-octadecanoyl-2-(5Z,8Z,11Z,14Z-eicosatetraenoyl)-sn-glycero-3-cytidine-5'-diphosphate + diphosphate [RHEA:45648]
  1-octadecanoyl-2-(9Z,12Z-octadecadienoyl)-sn-glycero-3-phosphate + CTP + H(+) = 1-octadecanoyl-2-(9Z,12Z-octadecadienoyl)-sn-glycero-3-cytidine-5'-diphosphate + diphosphate [RHEA:45660]
  1-octadecanoyl-2-(4Z,7Z,10Z,13Z,16Z,19Z-docosahexaenoyl)-sn-glycero-3-phosphate + CTP + H(+) = 1-octadecanoyl-2-(4Z,7Z,10Z,13Z,16Z,19Z-docosahexaenoyl)-sn-glycero-3-cytidine-5'-diphosphate + diphosphate [RHEA:45668]
  1-octadecanoyl-2-(9Z-octadecenoyl)-sn-glycero-3-phosphate + CTP + H(+) = 1-octadecanoyl-2-(9Z-octadecenoyl)-sn-glycero-3-cytidine-5'-diphosphate + diphosphate [RHEA:45664]
  1,2-di-(9Z,12Z-octadecadienoyl)-sn-glycero-3-phosphate + CTP + H(+) = 1,2-di-(9Z,12Z-octadecadienoyl)-sn-glycero-3-cytidine-5'-diphosphate + diphosphate [RHEA:45672]
  1,2-di-(9Z-octadecenoyl)-sn-glycero-3-phosphate + CTP + H(+) = 1,2-di-(9Z-octadecenoyl)-sn-glycero-3-cytidine-5'-diphosphate + diphosphate [RHEA:45676]
Step 3 of 3: phosphatidate cytidylyltransferase (EC 2.7.7.41). Genes: ENSPCEG00000004139.1 (A0A8C8RFY3)
  a 1,2-diacyl-sn-glycero-3-phosphate + CTP + H(+) = a CDP-1,2-diacyl-sn-glycerol + diphosphate [RHEA:16229]
  1,2-di-(9Z-octadecenoyl)-sn-glycero-3-phosphate + CTP + H(+) = 1,2-di-(9Z-octadecenoyl)-sn-glycero-3-cytidine-5'-diphosphate + diphosphate [RHEA:45676]
  1-octadecanoyl-2-(9Z,12Z-octadecadienoyl)-sn-glycero-3-phosphate + CTP + H(+) = 1-octadecanoyl-2-(9Z,12Z-octadecadienoyl)-sn-glycero-3-cytidine-5'-diphosphate + diphosphate [RHEA:45660]
  1-octadecanoyl-2-(5Z,8Z,11Z,14Z-eicosatetraenoyl)-sn-glycero-3-phosphate + CTP + H(+) = 1-octadecanoyl-2-(5Z,8Z,11Z,14Z-eicosatetraenoyl)-sn-glycero-3-cytidine-5'-diphosphate + diphosphate [RHEA:45648]
  1-octadecanoyl-2-(9Z-octadecenoyl)-sn-glycero-3-phosphate + CTP + H(+) = 1-octadecanoyl-2-(9Z-octadecenoyl)-sn-glycero-3-cytidine-5'-diphosphate + diphosphate [RHEA:45664]
  1,2-di-(5Z,8Z,11Z,14Z)-eicosatetraenoyl-sn-glycero-3-phosphate + CTP + H(+) = 1,2-di-(5Z,8Z,11Z,14Z-eicosatetraenoyl)-sn-glycero-3-cytidine-5'-diphosphate + diphosphate [RHEA:45656]
  1-octadecanoyl-2-(4Z,7Z,10Z,13Z,16Z,19Z-docosahexaenoyl)-sn-glycero-3-phosphate + CTP + H(+) = 1-octadecanoyl-2-(4Z,7Z,10Z,13Z,16Z,19Z-docosahexaenoyl)-sn-glycero-3-cytidine-5'-diphosphate + diphosphate [RHEA:45668]
  1,2-di-(9Z,12Z-octadecadienoyl)-sn-glycero-3-phosphate + CTP + H(+) = 1,2-di-(9Z,12Z-octadecadienoyl)-sn-glycero-3-cytidine-5'-diphosphate + diphosphate [RHEA:45672]
  1-hexadecanoyl-2-(5Z,8Z,11Z,14Z-eicosatetraenoyl)-sn-glycero-3-phosphate + CTP + H(+) = 1-hexadecanoyl-2-(5Z,8Z,11Z,14Z-eicosatetraenoyl)-sn-glycero-3-cytidine-5'-diphosphate + diphosphate [RHEA:45652]

Pathway: CDP-diacylglycerol biosynthesis (phospholipid metabolism) in Pelusios castaneus.
